One subsystem of 1926283.3 (emmamglass/ProbioticsAndWomensHealth), a genome-scale metabolic model of Lachnoclostridium edouardi: 7 reactions and 15 genes.
The model file names no subsystems; reactions are grouped by the subsystem or pathway that their identifiers have in BiGG, VMH, KEGG or MetaCyc, so a group may be only a fragment of its pathway.
Gene identifiers with a prefix, such as fpra:CG447_11730, appear to be sequence matches in KEGG and can belong to other species.

- Succinate + Q ⇌ Fumarate + QH2 in the cytosol. Complex_II (EC 1.3.5.1), encoded by fpra:CG447_11730 or psuu:Psuf_058730 or caba:SBC2_75270 or gfe:Gferi_05280.
- L-Malate ⇌ H2O + Fumarate in the cytosol. Fumarate Hydratase (EC 4.2.1.2), encoded by bprs:CK3_06440 or cbol:CGC65_00045.
- Oxaloacetate + H2O + Acetyl-CoA → Citrate + CoA + H+ in the cytosol. Citrate Synthase (EC 2.3.3.1, 2.3.3.16, 2.3.3.3), encoded by lacy:A4V08_00810 or euu:ADJ67_03935.
- Citrate ⇌ H2O + cis-Aconitate in the cytosol. Aconitate Hydratase (EC 4.2.1.3, 4.2.1.4), encoded by csh:Closa_2134 or capr:EQM14_05355.
- cis-Aconitate + H2O ⇌ Isocitrate in the cytosol. Aconitate Hydratase, Cytoplasmic, Putative / Citrate Hydro-Lyase/Aconitase, Putative (EC 4.2.1.3), encoded by csh:Closa_2134 or capr:EQM14_05355.
- NAD + Isocitrate → NADH + CO2 + 2-Oxoglutarate in the cytosol. Isocitrate dehydrogenase (NAD+) (EC 1.1.1.286, 1.1.1.41), encoded by abut:Ami103574_12245.
- ATP + CoA + Succinate ⇌ ADP + Phosphate + Succinyl-CoA in the cytosol. Succinate Thiokinase (EC 6.2.1.5), encoded by tum:CBW65_16870 or clg:Calag_0481 or csu:CSUB_C1040 or asc:ASAC_1072.

Genes: fpra:CG447_11730, psuu:Psuf_058730, caba:SBC2_75270, gfe:Gferi_05280, lacy:A4V08_00810, euu:ADJ67_03935, csh:Closa_2134, capr:EQM14_05355, tum:CBW65_16870, clg:Calag_0481, csu:CSUB_C1040, asc:ASAC_1072, bprs:CK3_06440, cbol:CGC65_00045, abut:Ami103574_12245

Subsystem: Citrate cycle (TCA cycle)